Organism: Roseateles depolymerans. Proteins placed by automatic annotation (unreviewed entries).

Sub-pathway: 2-oxobutanoate from L-threonine
Step 1 of 1: threonine ammonia-lyase (EC 4.3.1.19). Genes: ilvA (RD2015_955, A0A0U3MMC0)
  L-threonine = 2-oxobutanoate + NH4(+) [RHEA:22108]

Sub-pathway: L-isoleucine from 2-oxobutanoate
Step 1 of 4: acetolactate synthase (EC 2.2.1.6). Genes: RD2015_1440 (A0A0U3CAZ5), RD2015_1439 (A0A0U3LLX1)
  2 pyruvate + H(+) = (2S)-2-acetolactate + CO2 [RHEA:25249]
Step 2 of 4: ketol-acid reductoisomerase (NADP(+)) (EC 1.1.1.86); ketol-acid reductoisomerase [NAD(P)(+)] (EC 1.1.1.383). Genes: ilvC (RD2015_1441, A0A0U3MC48)
  (2R)-2,3-dihydroxy-3-methylbutanoate + NADP(+) = (2S)-2-acetolactate + NADPH + H(+) [RHEA:22068]
  (2R,3R)-2,3-dihydroxy-3-methylpentanoate + NADP(+) = (S)-2-ethyl-2-hydroxy-3-oxobutanoate + NADPH + H(+) [RHEA:13493]
Step 3 of 4: dihydroxy-acid dehydratase (EC 4.2.1.9). Genes: ilvD (RD2015_3580, A0A0U3N1I5)
  (2R,3R)-2,3-dihydroxy-3-methylpentanoate = (S)-3-methyl-2-oxopentanoate + H2O [RHEA:27694]
  (2R)-2,3-dihydroxy-3-methylbutanoate = 3-methyl-2-oxobutanoate + H2O [RHEA:24809]
Step 4 of 4: branched-chain-amino-acid transaminase (EC 2.6.1.42). Genes: ilvE (RD2015_245, A0A0U3MB86)
  L-leucine + 2-oxoglutarate = 4-methyl-2-oxopentanoate + L-glutamate [RHEA:18321]
  L-valine + 2-oxoglutarate = 3-methyl-2-oxobutanoate + L-glutamate [RHEA:24813]
  L-isoleucine + 2-oxoglutarate = (S)-3-methyl-2-oxopentanoate + L-glutamate [RHEA:24801]

Pathway: L-isoleucine biosynthesis (amino-acid biosynthesis) in Roseateles depolymerans.
